Pathway: Cysteine and methionine metabolism - Mycobacterium lacus
KEGG pathway mlj00270
Organism: Mycobacterium lacus (Prokaryotes > Bacteria > Actinomycetota > Mycobacterium)
Projected from a reference pathway through KEGG orthologs, so not all of it need apply to this organism.
Only part of this genome's gene assignments is listed here.
Class: Metabolism > Amino acid metabolism

## Methionine biosynthesis, aspartate => homoserine => methionine (module M00017, complete in this genome)
1. L-Aspartate => 4-Phospho-L-aspartate. ATP + L-Aspartate <=> ADP + 4-Phospho-L-aspartate (R00480, EC 2.7.2.4). Catalysed by aspartate kinase: ask (MLAC_45660).
2. 4-Phospho-L-aspartate => L-Aspartate 4-semialdehyde. L-Aspartate 4-semialdehyde + Orthophosphate + NADP+ <=> 4-Phospho-L-aspartate + NADPH + H+ (R02291, EC 1.2.1.11). Catalysed by aspartate-semialdehyde dehydrogenase: asd (MLAC_45670).
3. L-Aspartate 4-semialdehyde <=> L-Homoserine. L-Homoserine + NAD+ <=> L-Aspartate 4-semialdehyde + NADH + H+ (R01773, EC 1.1.1.3). Catalysed by homoserine dehydrogenase: hom (MLAC_09620). Alternatively: L-Homoserine + NADP+ <=> L-Aspartate 4-semialdehyde + NADPH + H+ (R01775, EC 1.1.1.3). Catalysed by homoserine dehydrogenase: hom.
4. L-Homoserine <=> O-Succinyl-L-homoserine. Succinyl-CoA + L-Homoserine <=> CoA + O-Succinyl-L-homoserine (R01777, EC 2.3.1.46). Catalysed by homoserine O-acetyltransferase/O-succinyltransferase: metX (MLAC_33090).
5. O-Succinyl-L-homoserine => L-Cystathionine. O-Succinyl-L-homoserine + L-Cysteine <=> L-Cystathionine + Succinate (R03260, EC 2.5.1.48). Catalysed by cystathionine gamma-synthase: metB (MLAC_06400).
6. From the product of step 3: L-Homoserine => O-Phospho-L-homoserine. ATP + L-Homoserine <=> ADP + O-Phospho-L-homoserine (R01771, EC 2.7.1.39). Catalysed by homoserine kinase: thrB (MLAC_09640).
7. O-Phospho-L-homoserine => L-Cystathionine. Reaction R13363.
8. L-Cystathionine => L-Homocysteine. L-Cystathionine + H2O <=> L-Homocysteine + Ammonia + Pyruvate (R01286, EC 4.4.1.13). Catalysed by cysteine-S-conjugate beta-lyase: MLAC_23140.
9. L-Homocysteine => L-Methionine. 5-Methyltetrahydrofolate + L-Homocysteine <=> Tetrahydrofolate + L-Methionine (R00946, EC 2.1.1.13). Catalysed by 5-methyltetrahydrofolate--homocysteine methyltransferase: metH (MLAC_21270). Alternatively: 5-Methyltetrahydropteroyltri-L-glutamate + L-Homocysteine <=> Tetrahydropteroyltri-L-glutamate + L-Methionine (R04405, EC 2.1.1.14). Catalysed by 5-methyltetrahydropteroyltriglutamate--homocysteine methyltransferase: metE (MLAC_07240).

## Cysteine biosynthesis, serine => cysteine (module M00021, complete in this genome)
1. L-Serine <=> O-Acetyl-L-serine. L-Serine + Acetyl-CoA <=> O-Acetyl-L-serine + CoA (R00586, EC 2.3.1.30). Catalysed by serine O-acetyltransferase: cysE (MLAC_24040).
2. O-Acetyl-L-serine + Hydrogen sulfide => L-Cysteine. O-Acetyl-L-serine + Hydrogen sulfide <=> L-Cysteine + Acetate (R00897, EC 2.5.1.47). Catalysed by cysteine synthase: cysK (MLAC_24030), MLAC_46120.

## Methionine salvage pathway (module M00034, partly present)
1. L-Methionine => S-Adenosyl-L-methionine. Orthophosphate + Diphosphate + S-Adenosyl-L-methionine <=> ATP + L-Methionine + H2O (R00177, EC 2.5.1.6). Catalysed by S-adenosylmethionine synthetase: metK (MLAC_12570).
2. S-Adenosyl-L-methionine => S-Adenosylmethioninamine. Reaction R00178.
3. S-Adenosylmethioninamine => 5'-Methylthioadenosine. S-Adenosylmethioninamine + Putrescine <=> 5'-Methylthioadenosine + Spermidine (R01920, EC 2.5.1.16). Catalysed by spermidine synthase: speE (MLAC_11390).
4. 5'-Methylthioadenosine => 5-Methylthio-D-ribose. 5'-Methylthioadenosine + H2O <=> Adenine + 5-Methylthio-D-ribose (R01401, EC 3.2.2.9). Catalysed by adenosylhomocysteine nucleosidase: mtnN (MLAC_41610).
5. 5-Methylthio-D-ribose => S-Methyl-5-thio-D-ribose 1-phosphate. Reaction R04143.
- Alternative to steps 4-5: 5'-Methylthioadenosine => S-Methyl-5-thio-D-ribose 1-phosphate. 5'-Methylthioadenosine + Orthophosphate <=> Adenine + S-Methyl-5-thio-D-ribose 1-phosphate (R01402, EC 2.4.2.28). Catalysed by 5'-methylthioadenosine phosphorylase: mtnP (MLAC_36180); purine-nucleoside/S-methyl-5'-thioadenosine phosphorylase / adenosine deaminase: MLAC_21550.
6. S-Methyl-5-thio-D-ribose 1-phosphate <=> S-Methyl-5-thio-D-ribulose 1-phosphate (R04420, EC 5.3.1.23). Catalysed by methylthioribose-1-phosphate isomerase: MLAC_41240.
7. S-Methyl-5-thio-D-ribulose 1-phosphate => 2,3-Diketo-5-methylthiopentyl-1-phosphate. Reaction R07392.
8. 2,3-Diketo-5-methylthiopentyl-1-phosphate => 2-Hydroxy-3-keto-5-methylthiopentenyl-1-phosphate. Reaction R07393.
9. 2-Hydroxy-3-keto-5-methylthiopentenyl-1-phosphate => 1,2-Dihydroxy-5-(methylthio)pent-1-en-3-one. Reaction R07394.
- Alternative to steps 8-9: 2,3-Diketo-5-methylthiopentyl-1-phosphate => 1,2-Dihydroxy-5-(methylthio)pent-1-en-3-one. 2,3-Diketo-5-methylthiopentyl-1-phosphate + H2O <=> 1,2-Dihydroxy-5-(methylthio)pent-1-en-3-one + Orthophosphate (R07395, EC 3.1.3.77). Catalysed by enolase-phosphatase E1: mtnC (MLAC_41260).
10. 1,2-Dihydroxy-5-(methylthio)pent-1-en-3-one => 4-Methylthio-2-oxobutanoic acid. 1,2-Dihydroxy-5-(methylthio)pent-1-en-3-one + Oxygen <=> 4-Methylthio-2-oxobutanoic acid + Formate (R07364, EC 1.13.11.54). Catalysed by 1,2-dihydroxy-3-keto-5-methylthiopentene dioxygenase: mtnD (MLAC_41250).
11. 4-Methylthio-2-oxobutanoic acid => L-Methionine. Reaction R07396 or R12507.

## Methionine degradation (module M00035, partly present)
1. L-Methionine => S-Adenosyl-L-methionine. Reaction R00177 (metK), as in step 1 of module M00034.
2. S-Adenosyl-L-methionine => S-Adenosyl-L-homocysteine. Reaction R04858.
3. S-Adenosyl-L-homocysteine => L-Homocysteine. S-Adenosyl-L-homocysteine + H2O <=> Adenosine + L-Homocysteine (R00192, EC 3.13.2.1). Catalysed by adenosylhomocysteinase: ahcY (MLAC_04640), MLAC_23860.
4. L-Serine + L-Homocysteine => L-Cystathionine. L-Serine + L-Homocysteine <=> L-Cystathionine + H2O (R01290, EC 4.2.1.22). Catalysed by cystathionine beta-synthase: cbs (MLAC_06380).

## Further reactions
- S-Adenosyl-L-homocysteine => S-Ribosyl-L-homocysteine. S-Adenosyl-L-homocysteine + H2O <=> S-Ribosyl-L-homocysteine + Adenine (R00194, EC 3.2.2.9). Catalysed by adenosylhomocysteine nucleosidase: mtnN.
- Methanethiol => L-Methionine. O-Acetyl-L-homoserine + Methanethiol <=> L-Methionine + Acetate (R00651, EC 2.5.1.49). Catalysed by O-acetylhomoserine (thiol)-lyase: metC (MLAC_33080).
- 1,2-Dihydroxy-5-(methylthio)pent-1-en-3-one => 3-(Methylthio)propanoate. 1,2-Dihydroxy-5-(methylthio)pent-1-en-3-one + Oxygen <=> 3-(Methylthio)propanoate + Formate + CO (R07363, EC 1.13.11.53). Catalysed by 1,2-dihydroxy-3-keto-5-methylthiopentene dioxygenase: mtnD.
- L-Homocysteine => L-Methionine. S-Methyl-L-methionine + L-Homocysteine <=> 2 L-Methionine (R11063, EC 2.1.1.10). Catalysed by homocysteine S-methyltransferase: mmuM (MLAC_25400).
- L-Homoserine => O-Acetyl-L-homoserine. Acetyl-CoA + L-Homoserine <=> CoA + O-Acetyl-L-homoserine (R01776, EC 2.3.1.31). Catalysed by homoserine O-acetyltransferase/O-succinyltransferase: metX.
- O-Acetyl-L-homoserine => L-Homocysteine. O-Acetyl-L-homoserine + Hydrogen sulfide <=> L-Homocysteine + Acetate (R01287, EC 2.5.1.49). Catalysed by O-acetylhomoserine (thiol)-lyase: metC.
- O-Acetyl-L-homoserine => L-Homocysteine. O-Acetyl-L-homoserine + Thiosulfate + Thioredoxin + H+ <=> L-Homocysteine + Sulfite + Thioredoxin disulfide + Acetate (R02026). Catalysed by cystathionine gamma-synthase: metB; O-acetylhomoserine (thiol)-lyase: metC.
- O-Acetyl-L-homoserine => L-Cystathionine. O-Acetyl-L-homoserine + L-Cysteine <=> L-Cystathionine + Acetate (R03217, EC 2.5.1.48). Catalysed by cystathionine gamma-synthase: metB.
- O-Succinyl-L-homoserine => 2-Oxobutanoate. O-Succinyl-L-homoserine + H2O <=> 2-Oxobutanoate + Succinate + Ammonia (R00999, EC 2.5.1.48). Catalysed by cystathionine gamma-synthase: metB.
- 2-Oxobutanoate <=> (S)-2-Aminobutanoate. (S)-2-Aminobutanoate + 2-Oxoglutarate <=> 2-Oxobutanoate + L-Glutamate (R10991, EC 2.6.1.42). Catalysed by branched-chain amino acid aminotransferase: ilvE (MLAC_22190).
- (S)-2-Aminobutanoate => gamma-L-Glutamyl-L-2-aminobutyrate. ATP + L-Glutamate + (S)-2-Aminobutanoate <=> ADP + Orthophosphate + gamma-L-Glutamyl-L-2-aminobutyrate (R10993, EC 6.3.2.2). Catalysed by glutamate---cysteine ligase: gshA (MLAC_45710).
- O-Succinyl-L-homoserine => L-Homocysteine. O-Succinyl-L-homoserine + Hydrogen sulfide <=> L-Homocysteine + Succinate (R01288, EC 2.5.1.48, 2.5.1.-). Catalysed by cystathionine gamma-synthase: metB; O-succinylhomoserine sulfhydrylase: metZ (MLAC_37830).
- L-Cysteine <=> Pyruvate. L-Cysteine + H2O <=> Hydrogen sulfide + Pyruvate + Ammonia (R00782, EC 4.4.1.13). Catalysed by cysteine-S-conjugate beta-lyase: MLAC_23140.
- Mercaptopyruvate => Pyruvate. Mercaptopyruvate + Thioredoxin <=> Hydrogen sulfide + Pyruvate + Thioredoxin disulfide (R03105, EC 2.8.1.2). Catalysed by thiosulfate/3-mercaptopyruvate sulfurtransferase: cysA1 (MLAC_01570), sseB (MLAC_23110), sseA (MLAC_32460).
- L-Cystine => Thiocysteine. L-Cystine + H2O <=> Pyruvate + Ammonia + Thiocysteine (R02408, EC 4.4.1.13). Catalysed by cysteine-S-conjugate beta-lyase: MLAC_23140.
- L-Serine => Dehydroalanine. L-Serine <=> Dehydroalanine + H2O (R00590, EC 4.3.1.17). Catalysed by L-serine dehydratase: sdaA (MLAC_41650).
- O-Phospho-L-serine <=> 3-Phosphonooxypyruvate. O-Phospho-L-serine + 2-Oxoglutarate <=> 3-Phosphonooxypyruvate + L-Glutamate (R04173, EC 2.6.1.52). Catalysed by phosphoserine aminotransferase: serC (MLAC_03760).
- 3-Phosphonooxypyruvate <=> 3-Phospho-D-glycerate. 3-Phospho-D-glycerate + NAD+ <=> 3-Phosphonooxypyruvate + NADH + H+ (R01513, EC 1.1.1.95). Catalysed by D-3-phosphoglycerate dehydrogenase / 2-oxoglutarate reductase: serA (MLAC_29280), serA2 (MLAC_34270).
- O-Phospho-L-serine => L-Cysteine. O-Phospho-L-serine + Hydrogen sulfide <=> L-Cysteine + Orthophosphate (R07274, EC 2.5.1.47). Catalysed by cysteine synthase: cysK, MLAC_46120.
- O-Phospho-L-serine => S-Sulfo-L-cysteine. O-Phospho-L-serine + Thiosulfate <=> S-Sulfo-L-cysteine + Orthophosphate (R12092, EC 2.8.5.1). Catalysed by S-sulfo-L-cysteine synthase (3-phospho-L-serine-dependent): cysK2 (MLAC_02480).
- (2R)-3-Sulfolactate <=> 3-Sulfopyruvate. (2R)-3-Sulfolactate + NAD+ <=> 3-Sulfopyruvate + NADH + H+ (R07136, EC 1.1.1.37). Catalysed by malate dehydrogenase: mdh (MLAC_08660).

## Modules complete in this genome
- Cysteine biosynthesis, serine => cysteine (M00021)
- Methionine biosynthesis, aspartate => homoserine => methionine (M00017)
